MapMan bin: Protein modification > phosphorylation > TKL protein kinase superfamily > RLCK-VIII receptor-like protein kinase families > receptor-like protein kinase (RLCK-VIII)
Species: Ceratophyllum demersum
Database: MapMan bin assignment (PLAZA 5.0)
Identifier: 18.4.1.38.1
Parent bin: Protein modification > phosphorylation > TKL protein kinase superfamily > RLCK-VIII receptor-like protein kinase families

Genes assigned to this bin (4):
- CDE01G0524
- CDE05G3026
- CDE08G0145
- CDE11G0259
